Cell wall organisation > cutin and suberin > cuticular lipid formation > acyl-reduction pathway > fatty acyl CoA reductase
Digitaria exilis, MapMan bin assignment (PLAZA 5.0)

Identifier: 21.9.1.6.1
Parent bin: Cell wall organisation > cutin and suberin > cuticular lipid formation > acyl-reduction pathway

Genes assigned to this bin (9):
Dexi2A01G0026320, Dexi2B01G0024600, Dexi6B01G0020190, Dexi6B01G0020180, Dexi2B01G0011460, Dexi6A01G0021220, Dexi2A01G0012230, DexiUA01G0001650, Dexi6A01G0021210
